Organism: Sulfitobacter noctilucicola. Proteins placed by automatic annotation (unreviewed entries).

Sub-pathway: L-glutamate 5-semialdehyde from L-glutamate
Step 1 of 2: glutamate 5-kinase (EC 2.7.2.11). Genes: proB (GGR93_001587, A0A7W6Q452)
  L-glutamate + ATP = L-glutamyl 5-phosphate + ADP [RHEA:14877]
Step 2 of 2: glutamate-5-semialdehyde dehydrogenase (EC 1.2.1.41). Genes: proA (GGR93_001586, A0A7W6Q3N8)
  L-glutamate 5-semialdehyde + phosphate + NADP(+) = L-glutamyl 5-phosphate + NADPH + H(+) [RHEA:19541]

Sub-pathway: L-proline from L-glutamate 5-semialdehyde
Step 1 of 1: pyrroline-5-carboxylate reductase (EC 1.5.1.2). Genes: proC (GGR93_001234, A0A7W6M6P4)
  L-proline + NADP(+) = (S)-1-pyrroline-5-carboxylate + NADPH + 2 H(+) [RHEA:14109]
  L-proline + NAD(+) = (S)-1-pyrroline-5-carboxylate + NADH + 2 H(+) [RHEA:14105]

Pathway: L-proline biosynthesis (amino-acid biosynthesis) in Sulfitobacter noctilucicola.
